Tetrahydrofolate interconversion in Propionimicrobium lymphophilum ACS-093-V-SCH5

Class: One-carbon metabolism. Proteins placed by automatic annotation (unreviewed entries).

Member: glycine hydroxymethyltransferase (EC 2.1.2.1). Genes: glyA (HMPREF9306_01910, S2VZP9)
  (6R)-5,10-methylene-5,6,7,8-tetrahydrofolate + glycine + H2O = (6S)-5,6,7,8-tetrahydrofolate + L-serine [RHEA:15481]
Member: methylenetetrahydrofolate reductase (NADH) (EC 1.5.1.54); methylenetetrahydrofolate reductase [NAD(P)H] (EC 1.5.1.20). Genes: HMPREF9306_01823 (S2WX00)
  (6S)-5-methyl-5,6,7,8-tetrahydrofolate + NAD(+) = (6R)-5,10-methylene-5,6,7,8-tetrahydrofolate + NADH + H(+) [RHEA:19821]
Member: formate--tetrahydrofolate ligase (EC 6.3.4.3). Genes: fhs (HMPREF9306_00060, S2W4B3)
  (6S)-5,6,7,8-tetrahydrofolate + formate + ATP = (6R)-10-formyltetrahydrofolate + ADP + phosphate [RHEA:20221]
Member: methenyltetrahydrofolate cyclohydrolase (EC 3.5.4.9); methylenetetrahydrofolate dehydrogenase (NADP(+)) (EC 1.5.1.5). Genes: folD (HMPREF9306_00660, S2WZJ0)
  (6R)-5,10-methenyltetrahydrofolate + H2O = (6R)-10-formyltetrahydrofolate + H(+) [RHEA:23700]
  (6R)-5,10-methylene-5,6,7,8-tetrahydrofolate + NADP(+) = (6R)-5,10-methenyltetrahydrofolate + NADPH [RHEA:22812]
